# Glyoxylate and dicarboxylate metabolism - Flagellimonas rhodophyticola
KEGG pathway frh00630
Organism: Flagellimonas rhodophyticola (Prokaryotes > Bacteria > Bacteroidota > Flagellimonas)
Derived from the reference map by orthology, which does not show that the pathway is active here.
Only part of this genome's gene assignments is listed here.
Class: Metabolism > Carbohydrate metabolism

[Reactions]
* Acetyl-CoA => Acetoacetyl-CoA. 2 Acetyl-CoA <=> CoA + Acetoacetyl-CoA (R00238, EC 2.3.1.9). Catalysed by acetyl-CoA C-acetyltransferase: ACOKFG_09370.
* (R)-Methylmalonyl-CoA <=> Succinyl-CoA (R00833, EC 5.4.99.2). Catalysed by methylmalonyl-CoA mutase: scpA (ACOKFG_09640).
* Glycine => Ammonia. Glycine + Tetrahydrofolate + NAD+ <=> 5,10-Methylenetetrahydrofolate + Ammonia + CO2 + NADH + H+ (R01221, EC 1.4.1.27). Catalysed by dihydrolipoyl dehydrogenase: lpdA (ACOKFG_09045), lpdA (ACOKFG_12590); glycine cleavage system T protein (aminomethyltransferase): gcvT (ACOKFG_09320).
* Acetate => Acetyl-CoA. ATP + Acetate + CoA <=> AMP + Diphosphate + Acetyl-CoA (R00235, EC 6.2.1.1). Catalysed by acetyl-CoA synthetase: acs (ACOKFG_10385).
* N-Formylderivatives => Formate. 10-Formyltetrahydrofolate + H2O <=> Formate + Tetrahydrofolate (R00944, EC 3.5.1.10). Catalysed by formyltetrahydrofolate deformylase: purU (ACOKFG_14865).
